Organism: Pseudarthrobacter psychrotolerans. Proteins placed by automatic annotation (unreviewed entries).

Sub-pathway: 1,4-dihydroxy-2-naphthoate from chorismate
Step 2 of 7: 2-succinyl-5-enolpyruvyl-6-hydroxy-3-cyclohexene-1-carboxylic-acid synthase (EC 2.2.1.9). Genes: menD (GU243_10460, A0A6P1NM21)
  isochorismate + 2-oxoglutarate + H(+) = 5-enolpyruvoyl-6-hydroxy-2-succinyl-cyclohex-3-ene-1-carboxylate + CO2 [RHEA:25593]
Step 4 of 7: o-succinylbenzoate synthase (EC 4.2.1.113). Genes: menC (GU243_10470, A0A6P1NHJ0)
  (1R,6R)-6-hydroxy-2-succinyl-cyclohexa-2,4-diene-1-carboxylate = 2-succinylbenzoate + H2O [RHEA:10196]
Step 6 of 7: 1,4-dihydroxy-2-naphthoyl-CoA synthase (EC 4.1.3.36). Genes: menB (GU243_11650, A0A6P1NL24)
  2-succinylbenzoyl-CoA + H(+) = 1,4-dihydroxy-2-naphthoyl-CoA + H2O [RHEA:26562]

Pathway: 1,4-dihydroxy-2-naphthoate biosynthesis (quinol/quinone metabolism) in Pseudarthrobacter psychrotolerans.
